Amino sugar and nucleotide sugar metabolism in Candidatus Filomicrobium marinum
Subsystem of KBase model GCF_000981545.1, a genome-scale metabolic model of Candidatus Filomicrobium marinum. It holds 6 reactions and 9 genes.
The model file names no subsystems; reactions are grouped by the subsystem or pathway that their identifiers have in BiGG, VMH, KEGG or MetaCyc, so a group may be only a fragment of its pathway.

reaction | equation | compartment | EC | gene rule | PMID
rxn02285_c0: UDP-N-acetylmuramate:NADP+ oxidoreductase | NADP + UDP-MurNAc <-> NADPH + H+ + UDP-N-acetylglucosamine enolpyruvate | cytosol | 1.1.1.158, 1.3.1.98 | YBN1229_RS18110 | -
rxn00461_c0: Phosphoenolpyruvate:UDP-N-acetyl-D-glucosamine 1-carboxyvinyl-transferase | UDP-N-acetylglucosamine + Phosphoenolpyruvate <-> Phosphate + UDP-N-acetylglucosamine enolpyruvate | cytosol | 2.5.1.7 | YBN1229_RS09065 | -
rxn03638_c0: Acetyl-CoA:D-glucosamine-1-phosphate N-acetyltransferase | Acetyl-CoA + D-Glucosamine1-phosphate -> CoA + H+ + N-Acetyl-D-glucosamine1-phosphate | cytosol | 2.3.1.157 | YBN1229_RS14885 | -
rxn00293_c0: UTP:N-acetyl-alpha-D-glucosamine-1-phosphate uridylyltransferase | UTP + N-Acetyl-D-glucosamine1-phosphate <-> PPi + UDP-N-acetylglucosamine | cytosol | 2.7.7.23 | YBN1229_RS14885 | -
rxn00295_c0: UDP-N-acetyl-D-glucosamine 4-epimerase | UDP-N-acetylglucosamine <-> UDP-N-acetyl-D-galactosamine | cytosol | 5.1.3.2, 5.1.3.7 | YBN1229_RS06410 and YBN1229_RS10525 and YBN1229_RS06405 and YBN1229_RS08990 | -
rxn01485_c0: D-Glucosamine 1-phosphate 1,6-phosphomutase | D-Glucosamine1-phosphate <-> D-Glucosamine phosphate | cytosol | 5.4.2.10 | YBN1229_RS01150 and YBN1229_RS15280 | -

Genes: YBN1229_RS06410, YBN1229_RS10525, YBN1229_RS06405, YBN1229_RS08990, YBN1229_RS18110, YBN1229_RS09065, YBN1229_RS14885, YBN1229_RS01150, YBN1229_RS15280